Pathway: Nitrogen metabolism - Kocuria flava
KEGG pathway kfv00910
Organism: Kocuria flava (Prokaryotes > Bacteria > Actinomycetota > Kocuria)
Derived from the reference map by orthology, which does not show that the pathway is active here.
Class: Metabolism > Energy metabolism

Dissimilatory nitrate reduction, nitrate => ammonia (module M00530, complete in this genome)
Step 1: Nitrate => Nitrite. Nitrite + Acceptor + H2O <=> Nitrate + Reduced acceptor (R00798, EC 1.7.99.-). Catalysed by assimilatory nitrate reductase electron transfer subunit: AS188_07910; nitrate reductase / nitrite oxidoreductase, alpha subunit: AS188_03200, AS188_05640; nitrate reductase / nitrite oxidoreductase, beta subunit: narY (AS188_03195), narY (AS188_05645); nitrate reductase gamma subunit: AS188_03185, AS188_05655. Alternatively: Nitrate + Hydroquinone <=> Nitrite + Quinone + H2O (R09497, EC 1.7.5.1). Catalysed by nitrate reductase / nitrite oxidoreductase, alpha subunit: AS188_03200, AS188_05640; nitrate reductase / nitrite oxidoreductase, beta subunit: narY; nitrate reductase gamma subunit: AS188_03185, AS188_05655.
Step 2: Nitrite => Ammonia. Ammonia + 3 NAD+ + 2 H2O <=> Nitrite + 3 NADH + 3 H+ (R00787, EC 1.7.1.15). Catalysed by nitrite reductase (NADH) large subunit: AS188_07920; nitrite reductase (NADH) small subunit: AS188_07925.

Denitrification, nitrate => nitrogen (module M00529, partly present)
Step 1: Nitrate <=> Nitrite. Reaction R00798 (AS188_07910, AS188_03200, AS188_05640, narY, AS188_03185, AS188_05655), as in step 1 of module M00530.
Step 2: Nitrite => Nitric oxide. Nitric oxide + H2O + Ferricytochrome c <=> Nitrite + Ferrocytochrome c + H+ (R00783, EC 1.7.2.1). Catalysed by nitrite reductase (NO-forming): AS188_03240, AS188_05585. Alternatively: Nitric oxide + H2O + Oxidized azurin <=> Nitrite + Reduced azurin + H+ (R00785, EC 1.7.2.1). Catalysed by nitrite reductase (NO-forming): AS188_03240, AS188_05585.
Step 3: Nitric oxide => Nitrous oxide. 2 Nitric oxide + 2 Ferrocytochrome c + 2 H+ <=> Nitrous oxide + 2 Ferricytochrome c + H2O (R00294, EC 1.7.2.5). Catalysed by nitric oxide reductase subunit B: AS188_03135.
Step 4: Nitrous oxide => Nitrogen. Reaction R02804. No gene is listed for this step.

Further reactions
* Ammonia => L-Glutamine. ATP + L-Glutamate + Ammonia <=> ADP + Orthophosphate + L-Glutamine (R00253, EC 6.3.1.2). Catalysed by glutamine synthetase: AS188_09075, AS188_09085.
* L-Glutamate <=> Ammonia. L-Glutamate + NAD+ + H2O <=> 2-Oxoglutarate + Ammonia + NADH + H+ (R00243, EC 1.4.1.2). Catalysed by glutamate dehydrogenase: AS188_05575.
* L-Glutamate <=> Ammonia. L-Glutamate + NADP+ + H2O <=> 2-Oxoglutarate + Ammonia + NADPH + H+ (R00248, EC 1.4.1.13, 1.4.1.4). Catalysed by glutamate dehydrogenase (NADP+): AS188_14605; glutamate synthase (NADPH) large chain: AS188_09435; glutamate synthase (NADPH) small chain: gltD (AS188_09440).
* L-Glutamine => L-Glutamate. 2 L-Glutamate + NADP+ <=> L-Glutamine + 2-Oxoglutarate + NADPH + H+ (R00114, EC 1.4.1.13). Catalysed by glutamate synthase (NADPH) large chain: AS188_09435; glutamate synthase (NADPH) small chain: gltD.
* CO2 => HCO3-. HCO3- + H+ <=> CO2 + H2O (R10092, EC 4.2.1.1). Catalysed by carbonic anhydrase: AS188_07120.
* 2-Nitropropane => Nitrite. Ethylnitronate + Oxygen + Reduced FMN <=> Acetaldehyde + Nitrite + FMN + H2O (R00025, EC 1.13.12.16). Catalysed by nitronate monooxygenase: AS188_02710.
* Formamide => Ammonia + Formate. Formamide + H2O <=> Formate + Ammonia (R00524, EC 3.5.1.49). Catalysed by formamidase: AS188_04840.
* Nitrile => Ammonia. Nitrile + 2 H2O <=> Carboxylate + Ammonia (R00540, EC 3.5.5.1). Catalysed by nitrilase: AS188_10360.

Other genes on the map
* AS188_03180: MFS transporter [K02575]
* AS188_05660: MFS transporter [K02575]
* AS188_07900: nitrate transporter [K02575]

Modules complete in this genome
* Dissimilatory nitrate reduction, nitrate => ammonia (M00530)
